Protein homeostasis > ubiquitin-proteasome system > ubiquitin-fold protein conjugation > ubiquitin conjugation (ubiquitylation) > ubiquitin-ligase E3 activities > RING-domain E3 ligase activities > RING-H2-class ligase activities > ubiquitin protein ligase (RIN)
Vanilla planifolia, MapMan bin assignment (PLAZA 5.0)

Identifier: 19.2.2.1.4.3.3.5
Parent bin: Protein homeostasis > ubiquitin-proteasome system > ubiquitin-fold protein conjugation > ubiquitin conjugation (ubiquitylation) > ubiquitin-ligase E3 activities > RING-domain E3 ligase activities > RING-H2-class ligase activities

Genes assigned to this bin (2):
- HPP92_027424
- HPP92_021040
